Organism: Amaranthus hypochondriacus
Source: AhypochondriacusCyc enzyme list, placed on PMN pathways by enzyme name (computationally predicted pathway/genome database)

Reaction steps:
1. S-adenosyl-L-methionine + O-phosphoethanolamine => H+ + S-adenosyl-L-homocysteine + N-methylethanolamine phosphate (EC 2.1.1.103)
   enzyme: phosphoethanolamine N-methyltransferase, encoded by AH018432, AH022989, AH016440, AH017212, AH011538, AH006715, AH007197, AH003063
2. S-adenosyl-L-methionine + N-methylethanolamine phosphate => H+ + N-dimethylethanolamine phosphate + S-adenosyl-L-homocysteine (EC 2.1.1.103)
   no enzyme is linked to this step in the database
3. H+ + N-dimethylethanolamine phosphate + CTP => CDP-N-dimethylethanolamine + diphosphate (EC 2.7.7)
   no enzyme is linked to this step in the database
4. CDP-N-dimethylethanolamine + a 1,2-diacyl-sn-glycerol => a phosphatidyl-N-dimethylethanolamine + CMP + H+ (EC 2.7.8)
   no enzyme is linked to this step in the database
5. S-adenosyl-L-methionine + a phosphatidyl-N-dimethylethanolamine => a phosphatidylcholine + S-adenosyl-L-homocysteine + H+ (EC 2.1.1.71)
   no enzyme is linked to this step in the database

Genes (8): AH018432, AH022989, AH016440, AH017212, AH011538, AH006715, AH007197, AH003063

This is the pathway phosphatidylcholine biosynthesis IV

Identifier: PWY4FS-4
Pathway class: Phosphatidylcholine Biosynthesis
Evidence in the reference record: experimental
References: PMID 7998981, 16666464, 16666397

Summary (from the reference record of this pathway):
Phosphatidylcholine is one of the major constituents of membrane phospholipids (see superpathway of phospholipid biosynthesis II (plants)). The phosphatidylcholine biosynthetic pathways vary among different organisms. There are at least four alternative routes have been reported in plants. Two additional routes were reported in animals[PMID 438165] and bacteria[PMID 10858449]. 1) The Kennedy pathway (phosphatidylcholine biosynthesis I) depends on choline kinase and on the availability of choline. 2) The second pathway (phosphatidylcholine biosynthesis II) depends on three consecutive N-methylation steps that are carried out on phospho-bases, phosphoethanolamine, phospho-N-methylethanolamine, and phospho-N-dimethylethanolamine. 3) The third pathway (phosphatidylcholine biosynthesis IV) depends on an initial N-methylation with phospho-base phosphoethanolamine, and followed by two downstream N-methylations on phosphatidyl-bases, phosphatidyl-N-methylethanolamine and phosphatidyl-N-dimethylethanolamine. In plants, phosphatidyl-N-methylethanolamine is believed to be derived from CDP-methylethanolamine, whereas in animals, it is a direct methylation product from phosphatidylethanolamine[PMID 438165]. 4) The forth pathway (depicted here) depends on two N-methylations with phospho-base phosphoethanolamine and phospho-N-methylethanolamine, followed by a downstream N-methylation on phosphatidyl-base phosphatidyl-N-dimethylethanolamine. Radio tracer experiments with crude cell extracts suggested such a pathway in carrot[PMID 16666464] and in olive[PMID 7998981].
